Isopentenyl diphosphate biosynthesis via DXP pathway in Gossypium trilobum

Class: Isoprenoid biosynthesis. Proteins placed by automatic annotation (unreviewed entries).

Sub-pathway: isopentenyl diphosphate from 1-deoxy-D-xylulose 5-phosphate
Step 1 of 6: 1-deoxy-D-xylulose-5-phosphate reductoisomerase (EC 1.1.1.267). Genes: Gotri_016890 (A0A7J9E4W6)
  2-C-methyl-D-erythritol 4-phosphate + NADP(+) = 1-deoxy-D-xylulose 5-phosphate + NADPH + H(+) [RHEA:13717]
Step 4 of 6: 2-C-methyl-D-erythritol 2,4-cyclodiphosphate synthase (EC 4.6.1.12). Genes: Gotri_024082 (A0A7J9DL08)
  4-CDP-2-C-methyl-D-erythritol 2-phosphate = 2-C-methyl-D-erythritol 2,4-cyclic diphosphate + CMP [RHEA:23864]
